L-lysine biosynthesis via DAP pathway in Pseudooceanicola nitratireducens

Class: Amino-acid biosynthesis. Proteins placed by automatic annotation (unreviewed entries).

Sub-pathway: (S)-tetrahydrodipicolinate from L-aspartate
Step 1 of 4: aspartate kinase (EC 2.7.2.4). Genes: SAMN05421762_2823 (A0A1I1N7V0)
  L-aspartate + ATP = 4-phospho-L-aspartate + ADP [RHEA:23776]
Step 2 of 4: aspartate-semialdehyde dehydrogenase (EC 1.2.1.11). Genes: asd (SAMN05421762_0460, A0A1I1I1J1)
  L-aspartate 4-semialdehyde + phosphate + NADP(+) = 4-phospho-L-aspartate + NADPH + H(+) [RHEA:24284]
Step 3 of 4: 4-hydroxy-tetrahydrodipicolinate synthase (EC 4.3.3.7). Genes: dapA (SAMN05421762_0284, A0A1I1HS65)
  L-aspartate 4-semialdehyde + pyruvate = (2S,4S)-4-hydroxy-2,3,4,5-tetrahydrodipicolinate + H2O + H(+) [RHEA:34171]
Step 4 of 4: 4-hydroxy-tetrahydrodipicolinate reductase (EC 1.17.1.8). Genes: dapB (SAMN05421762_0409, A0A1I1I3N2)
  (S)-2,3,4,5-tetrahydrodipicolinate + NAD(+) + H2O = (2S,4S)-4-hydroxy-2,3,4,5-tetrahydrodipicolinate + NADH + H(+) [RHEA:35323]
  (S)-2,3,4,5-tetrahydrodipicolinate + NADP(+) + H2O = (2S,4S)-4-hydroxy-2,3,4,5-tetrahydrodipicolinate + NADPH + H(+) [RHEA:35331]

Sub-pathway: LL-2,6-diaminopimelate from (S)-tetrahydrodipicolinate (succinylase route)
Step 1 of 3: 2,3,4,5-tetrahydropyridine-2,6-dicarboxylate N-succinyltransferase (EC 2.3.1.117). Genes: dapD (SAMN05421762_3205, A0A1I1NWZ0)
  (S)-2,3,4,5-tetrahydrodipicolinate + succinyl-CoA + H2O = (S)-2-succinylamino-6-oxoheptanedioate + CoA [RHEA:17325]
Step 3 of 3: succinyl-diaminopimelate desuccinylase (EC 3.5.1.18). Genes: dapE (SAMN05421762_3211, A0A1I1P8I2)
  N-succinyl-(2S,6S)-2,6-diaminopimelate + H2O = (2S,6S)-2,6-diaminopimelate + succinate [RHEA:22608]

Sub-pathway: DL-2,6-diaminopimelate from LL-2,6-diaminopimelate
Step 1 of 1: diaminopimelate epimerase (EC 5.1.1.7). Genes: dapF (SAMN05421762_3162, A0A1I1NUF4)
  (2S,6S)-2,6-diaminopimelate = meso-2,6-diaminopimelate [RHEA:15393]

Sub-pathway: L-lysine from DL-2,6-diaminopimelate
Step 1 of 1: diaminopimelate decarboxylase (EC 4.1.1.20). Genes: lysA (SAMN05421762_0714, A0A1I1ILT8)
  meso-2,6-diaminopimelate + H(+) = L-lysine + CO2 [RHEA:15101]
